Organism: Brucella cytisi. Proteins placed by automatic annotation (unreviewed entries).

Member: glycine hydroxymethyltransferase (EC 2.1.2.1); D-alanine 2-hydroxymethyltransferase (EC 2.1.2.7). Genes: glyA (BLA27_11405, A0A1J6IEN6)
  (6R)-5,10-methylene-5,6,7,8-tetrahydrofolate + glycine + H2O = (6S)-5,6,7,8-tetrahydrofolate + L-serine [RHEA:15481]
  (6R)-5,10-methylene-5,6,7,8-tetrahydrofolate + D-alanine + H2O = 2-methylserine + (6S)-5,6,7,8-tetrahydrofolate [RHEA:10064]
Member: methylenetetrahydrofolate reductase (NADH) (EC 1.5.1.54); methylenetetrahydrofolate reductase [NAD(P)H] (EC 1.5.1.20). Genes: BLA27_00145 (A0A1J6I3S6)
  (6S)-5-methyl-5,6,7,8-tetrahydrofolate + NAD(+) = (6R)-5,10-methylene-5,6,7,8-tetrahydrofolate + NADH + H(+) [RHEA:19821]
Member: methenyltetrahydrofolate cyclohydrolase (EC 3.5.4.9); methylenetetrahydrofolate dehydrogenase (NADP(+)) (EC 1.5.1.5). Genes: folD (BLA27_08015, A0A1J6HM29)
  (6R)-5,10-methenyltetrahydrofolate + H2O = (6R)-10-formyltetrahydrofolate + H(+) [RHEA:23700]
  (6R)-5,10-methylene-5,6,7,8-tetrahydrofolate + NADP(+) = (6R)-5,10-methenyltetrahydrofolate + NADPH [RHEA:22812]

Pathway: tetrahydrofolate interconversion (one-carbon metabolism) in Brucella cytisi.
